Glycogen biosynthesis in Cellulosimicrobium cellulans F16

Class: Glycan biosynthesis. Proteins placed by automatic annotation (unreviewed entries).

Member: glucose-1-phosphate adenylyltransferase (EC 2.7.7.27). Genes: glgC (M768_15270, A0A0M0F411)
  alpha-D-glucose 1-phosphate + ATP + H(+) = ADP-alpha-D-glucose + diphosphate [RHEA:12120]
Other members. Genes: glgB (M768_06910, A0A0M0F8B5)
